# Lipid metabolism > lipid degradation > sphingolipid degradation > ceramidase activities

Organism: Anthoceros agrestis
Source: MapMan bin assignment (PLAZA 5.0)

Lipid metabolism > lipid degradation > sphingolipid degradation > ceramidase activities > neutral ceramidase (NCER) (1):
AagrBONN_evm.TU.Sc2ySwM_362.292

Identifier: 5.7.5.2
Parent bin: Lipid metabolism > lipid degradation > sphingolipid degradation
Child terms with annotated genes: Lipid metabolism > lipid degradation > sphingolipid degradation > ceramidase activities > neutral ceramidase (NCER) (1)
